Protein biosynthesis > organelle machinery > plastidial ribosome > large ribosomal subunit proteome > component psRPL6
Dioscorea dumetorum, MapMan bin assignment (PLAZA 5.0)

Identifier: 17.7.2.1.6
Parent bin: Protein biosynthesis > organelle machinery > plastidial ribosome > large ribosomal subunit proteome

Genes assigned to this bin (1):
- DDU274G0627
